MapMan bin: Solute transport > carrier-mediated transport > DMT superfamily
Species: Zea mays
Database: MapMan bin assignment (PLAZA 5.0)
Identifier: 24.2.1
Parent bin: Solute transport > carrier-mediated transport
Child terms with annotated genes: Solute transport > carrier-mediated transport > DMT superfamily > NST-TPT group (65); Solute transport > carrier-mediated transport > DMT superfamily > nucleobase cation transporter (UPS) (3); Solute transport > carrier-mediated transport > DMT superfamily > glutathione transporter (CLT) (5); Solute transport > carrier-mediated transport > DMT superfamily > solute transporter (NIPA) (14); Solute transport > carrier-mediated transport > DMT superfamily > solute transporter (UmamiT) (47); Solute transport > carrier-mediated transport > DMT superfamily > organic cation transporter (PUP) (17); Solute transport > carrier-mediated transport > DMT superfamily > solute transporter (TPPT) (7)

Solute transport > carrier-mediated transport > DMT superfamily > NST-TPT group (65):
LOC100037776, LOC100191287, LOC100191349, LOC100191402, LOC100192498, LOC100192570, LOC100192932, LOC100193090, LOC100193334, LOC100193850, LOC100216918, LOC100216942, LOC100216965, LOC100216974, LOC100272372, LOC100272770, LOC100273068, LOC100273433, LOC100273570, LOC100274139, LOC100274338, LOC100274586, LOC100276202, LOC100277665, LOC100278914,
LOC100279720, LOC100279907, LOC100280075, LOC100280126, LOC100280830, LOC100281048, LOC100282085, LOC100282154, LOC100282172, LOC100283441, LOC100283535, LOC100283648, LOC100283726, LOC100284122, LOC100284294, LOC100284629, LOC100284768, LOC100285756, LOC100285918, LOC100303993, LOC100383574, LOC100384530, LOC100501361, LOC100501548, LOC103627409,
LOC103629805, LOC103630092, LOC103633332, LOC103634107, LOC103638927, LOC103639606, LOC103641335, LOC103649694, LOC103652656, LOC109940308, LOC542344, LOC542473, LOC542599, Zm00001eb277140, Zm00001eb422880

Solute transport > carrier-mediated transport > DMT superfamily > nucleobase cation transporter (UPS) (3):
- LOC100272659 (uncharacterized LOC100272659)
- LOC100502471 (uncharacterized LOC100502471)
- Zm00001eb138100

Solute transport > carrier-mediated transport > DMT superfamily > glutathione transporter (CLT) (5):
- LOC100272467 (uncharacterized LOC100272467)
- LOC100277036 (uncharacterized LOC100277036)
- LOC100277401 (uncharacterized LOC100277401)
- LOC103636274 (protein CLT1, chloroplastic)
- Zm00001eb319740

Solute transport > carrier-mediated transport > DMT superfamily > solute transporter (NIPA) (14):
LOC100381948, LOC100282528, LOC100381821, LOC100382015, LOC100274084, LOC100501448, LOC100303813, LOC103626455, Zm00001eb146300, LOC100191374, LOC100283647, Zm00001eb060310, LOC100274489, LOC100217146

Solute transport > carrier-mediated transport > DMT superfamily > solute transporter (UmamiT) (47):
LOC100285026, LOC100282848, LOC100283255, LOC100285317, LOC100304260, LOC100278497, LOC100216612, LOC100284252, LOC103643415, LOC103629270, LOC100283745, LOC100279365, LOC100274152, LOC109943524, LOC100272362, LOC103633243, LOC100282610, LOC100273381, LOC100382169, LOC100384186, LOC100273211, LOC100283502, LOC103627609, LOC103641647, LOC103639037,
LOC100193350, LOC103648659, LOC100193810, LOC100191847, LOC100272328, LOC100194065, LOC100279417, LOC103654992, LOC100192101, LOC103627796, LOC103635978, LOC100501625, LOC100192030, LOC100280685, LOC100384013, LOC100217285, LOC103639851, LOC103626509, Zm00001eb207630, LOC100192836, LOC100285182, LOC103635809

Solute transport > carrier-mediated transport > DMT superfamily > organic cation transporter (PUP) (17):
- LOC100217005 (uncharacterized LOC100217005)
- LOC103641935 (probable purine permease 11)
- Zm00001eb072610
- LOC100280705 (uncharacterized LOC100280705)
- LOC100193377 (uncharacterized LOC100193377)
- LOC103636179 (probable purine permease 4)
- Zm00001eb080720
- LOC103631830 (purine permease 3-like)
- LOC100502445 (uncharacterized LOC100502445)
- LOC100283124 (purine permease)
- LOC103632875 (purine permease 2)
- LOC103641936 (probable purine permease 11)
- LOC100501698 (putative purine permease 4)
- LOC100501404 (putative purine permease 11)
- LOC103632874 (purine permease 3)
- LOC100502093 (purine permease 3)
- LOC100284672 (ATPUP5)

Solute transport > carrier-mediated transport > DMT superfamily > solute transporter (TPPT) (7):
- LOC103647578 (solute carrier family 35 member F1-like)
- LOC103629629 (uncharacterized vacuolar membrane protein YML018C)
- LOC103642123 (uncharacterized vacuolar membrane protein YML018C-like)
- LOC100273983 (uncharacterized LOC100273983)
- LOC109939916 (uncharacterized vacuolar membrane protein YML018C)
- LOC100193708 (uncharacterized LOC100193708)
- LOC100284820 (uncharacterized LOC100284820)
